Organism: Paucilactobacillus vaccinostercus DSM 20634. Proteins placed by automatic annotation (unreviewed entries).

Sub-pathway: L-threonine from L-aspartate
Step 1 of 5: aspartate kinase (EC 2.7.2.4). Genes: FC26_GL000693 (A0A0R2A222)
  L-aspartate + ATP = 4-phospho-L-aspartate + ADP [RHEA:23776]
Step 2 of 5: aspartate-semialdehyde dehydrogenase (EC 1.2.1.11). Genes: asd (FC26_GL001696, A0A0R2AF35)
  L-aspartate 4-semialdehyde + phosphate + NADP(+) = 4-phospho-L-aspartate + NADPH + H(+) [RHEA:24284]
Step 3 of 5: homoserine dehydrogenase (EC 1.1.1.3). Genes: FC26_GL001663 (A0A0R2A7V9)
  L-homoserine + NADP(+) = L-aspartate 4-semialdehyde + NADPH + H(+) [RHEA:15761]
Step 4 of 5: homoserine kinase (EC 2.7.1.39). Genes: thrB (FC26_GL001664, A0A0R2A4Z0)
  L-homoserine + ATP = O-phospho-L-homoserine + ADP + H(+) [RHEA:13985]
Step 5 of 5: threonine synthase (EC 4.2.3.1). Genes: FC26_GL001662 (A0A0R2AF06)
  O-phospho-L-homoserine + H2O = L-threonine + phosphate [RHEA:10840]

Pathway: L-threonine biosynthesis (amino-acid biosynthesis) in Paucilactobacillus vaccinostercus DSM 20634.
